Histidine metabolism in Cellvibrio mixtus subsp mixtus J3 8
Subsystem of EMBL GEMs Cellvibrio mixtus subsp mixtus J3 8, a genome-scale metabolic model of Cellvibrio mixtus subsp mixtus J3 8. It holds 10 reactions and 11 genes.
The model file names no subsystems; reactions are grouped by the subsystem or pathway that their identifiers have in BiGG, VMH, KEGG or MetaCyc, so a group may be only a fragment of its pathway.

reaction | equation | compartment | EC | gene rule | PMID
PRPPS: Phosphoribosylpyrophosphate synthetase | ATP + Alpha-D-Ribose 5-phosphate <=> AMP + H+ + 5-Phospho-alpha-D-ribose 1-diphosphate | cytosol | 2.7.6.1 | WP_039915029.1 | -
ATPPRT: ATP phosphoribosyltransferase | ATP + 5-Phospho-alpha-D-ribose 1-diphosphate => Diphosphate + 1-(5-Phosphoribosyl)-ATP | cytosol | 2.4.2.17 | WP_039918233.1 | -
PRATPP: Phosphoribosyl-ATP pyrophosphatase | H2O + 1-(5-Phosphoribosyl)-ATP => H+ + Diphosphate + 1-(5-Phosphoribosyl)-AMP | cytosol | 3.6.1.31 | WP_039912617.1 | -
PRAMPC: Phosphoribosyl-AMP cyclohydrolase | H2O + 1-(5-Phosphoribosyl)-AMP => 1-(5-Phosphoribosyl)-5-[(5-phosphoribosylamino)methylideneamino]imidazole-4-carboxamide | cytosol | 3.5.4.19 | WP_039912618.1 | -
PRMICI: 1-(5-phosphoribosyl)-5-[(5-phosphoribosylamino)methylideneamino)imidazole-4-carboxamide isomerase | 1-(5-Phosphoribosyl)-5-[(5-phosphoribosylamino)methylideneamino]imidazole-4-carboxamide <=> 5-[(5-phospho-1-deoxyribulos-1-ylamino)methylideneamino]-1-(5-phosphoribosyl)imidazole-4-carboxamide | cytosol | 5.3.1.16 | WP_039918194.1 | -
IG3PS: Imidazole-glycerol-3-phosphate synthase | L-Glutamine + 5-[(5-phospho-1-deoxyribulos-1-ylamino)methylideneamino]-1-(5-phosphoribosyl)imidazole-4-carboxamide => 5-Amino-1-(5-Phospho-D-ribosyl)imidazole-4-carboxamide + D-erythro-1-(Imidazol-4-yl)glycerol 3-phosphate + L-Glutamate + H+ | cytosol | 4.1.3.- | WP_039918063.1 and WP_039918064.1 | -
IGPDH: Imidazoleglycerol-phosphate dehydratase | D-erythro-1-(Imidazol-4-yl)glycerol 3-phosphate => H2O + 3-(Imidazol-4-yl)-2-oxopropyl phosphate | cytosol | 4.2.1.19 | WP_039918066.1 | -
HSTPT: Histidinol-phosphate transaminase | L-Glutamate + 3-(Imidazol-4-yl)-2-oxopropyl phosphate => 2-Oxoglutarate + L-Histidinol phosphate | cytosol | 2.6.1.9 | WP_039911817.1 | -
HISTP: Histidinol-phosphatase | H2O + L-Histidinol phosphate => L-Histidinol + Phosphate | cytosol | 3.1.3.15 | WP_039916057.1 | -
HISTD: Histidinol dehydrogenase | H2O + L-Histidinol + 2 NAD+ => 3 H+ + L-Histidine + 2 NADH | cytosol | 1.1.1.23 | WP_039918235.1 | -

Genes: WP_039918233.1, WP_039918235.1, WP_039916057.1, WP_039911817.1, WP_039918063.1, WP_039918064.1, WP_039918066.1, WP_039912618.1, WP_039912617.1, WP_039918194.1, WP_039915029.1